LPS lipid A biosynthesis in Terrabacter aerolatus

Class: Bacterial outer membrane biogenesis. Proteins placed by automatic annotation (unreviewed entries).

Member: glucosamine-1-phosphate N-acetyltransferase (EC 2.3.1.157); UDP-N-acetylglucosamine diphosphorylase (EC 2.7.7.23). Genes: glmU (TAE01_29120, A0A512D3S4)
  alpha-D-glucosamine 1-phosphate + acetyl-CoA = N-acetyl-alpha-D-glucosamine 1-phosphate + CoA + H(+) [RHEA:13725]
  N-acetyl-alpha-D-glucosamine 1-phosphate + UTP + H(+) = UDP-N-acetyl-alpha-D-glucosamine + diphosphate [RHEA:13509]
